A KEGG organism pathway
Organism: Deinococcus rubellus (Prokaryotes > Bacteria > Deinococcota > Deinococcus)
Derived from the reference map by orthology, which does not show that the pathway is active here.

Reaction sequence 1 (genes listed for only part of it):
(1) Glycine => L-Serine. 5,10-Methylenetetrahydrofolate + Glycine + H2O <=> Tetrahydrofolate + L-Serine (R00945, EC 2.1.2.1). Catalysed by glycine hydroxymethyltransferase: N0D28_09170.
(2) L-Serine => Hydroxypyruvate. L-Serine + Glyoxylate <=> Hydroxypyruvate + Glycine (R00588, EC 2.6.1.45). Catalysed by alanine-glyoxylate transaminase / serine-glyoxylate transaminase / serine-pyruvate transaminase: N0D28_09970.
(3) Hydroxypyruvate => D-Glycerate. Reaction R01388. No gene is listed for this step.
(4) D-Glycerate => 2-Phospho-D-glycerate. Reaction R08572. No gene is listed for this step.
(5) 2-Phospho-D-glycerate <=> Phosphoenolpyruvate. 2-Phospho-D-glycerate <=> Phosphoenolpyruvate + H2O (R00658, EC 4.2.1.11). Catalysed by enolase 1/2/3: eno (N0D28_01835).
(6) Phosphoenolpyruvate => Oxaloacetate. Orthophosphate + Oxaloacetate <=> H2O + Phosphoenolpyruvate + CO2 (R00345, EC 4.1.1.31). Catalysed by phosphoenolpyruvate carboxylase: N0D28_07705.
(7) Oxaloacetate => (S)-Malate. (S)-Malate + NAD+ <=> Oxaloacetate + NADH + H+ (R00342, EC 1.1.1.37). Catalysed by malate dehydrogenase: N0D28_14115.
(8) (S)-Malate => L-Malyl-CoA. Reaction R01256. No gene is listed for this step.
(9) L-Malyl-CoA => Glyoxylate. Reaction R00473. No gene is listed for this step.
(10) Glyoxylate => Glycine. Reaction R00588 (N0D28_09970), as in step 2 of reaction sequence 1.

Reaction sequence 2 (genes listed for only part of it):
(1) D-Ribulose 5-phosphate + Formaldehyde => D-arabino-Hex-3-ulose 6-phosphate. Reaction R05338. No gene is listed for this step.
(2) D-arabino-Hex-3-ulose 6-phosphate => D-Fructose 6-phosphate. Reaction R05339. No gene is listed for this step.
(3) D-Fructose 6-phosphate => D-Fructose 1,6-bisphosphate. ATP + D-Fructose 6-phosphate <=> ADP + D-Fructose 1,6-bisphosphate (R00756, EC 2.7.1.11). Catalysed by 6-phosphofructokinase 1: pfkA (N0D28_15155).
(4) D-Fructose 1,6-bisphosphate <=> D-Glyceraldehyde 3-phosphate. D-Fructose 1,6-bisphosphate <=> Glycerone phosphate + D-Glyceraldehyde 3-phosphate (R01068, EC 4.1.2.13). Catalysed by fructose-bisphosphate aldolase, class II: fba (N0D28_06370).

Further reactions:
  Acetate <=> Acetyl phosphate. ATP + Acetate <=> ADP + Acetyl phosphate (R00315, EC 2.7.2.1). Catalysed by acetate kinase: N0D28_09980.
  Acetyl phosphate <=> Acetyl-CoA. Acetyl-CoA + Orthophosphate <=> CoA + Acetyl phosphate (R00230, EC 2.3.1.8). Catalysed by phosphate acetyltransferase: pta (N0D28_10060).
  Acetate <=> Acetyl-CoA. ATP + Acetate + CoA <=> AMP + Diphosphate + Acetyl-CoA (R00235, EC 6.2.1.1). Catalysed by acetyl-CoA synthetase: N0D28_07345, acs (N0D28_10355).
  (2R)-O-Phospho-3-sulfolactate => (2R)-3-Sulfolactate. (2R)-O-Phospho-3-sulfolactate + H2O <=> (2R)-3-Sulfolactate + Orthophosphate (R05789, EC 3.1.3.71). Catalysed by 2-phosphosulfolactate phosphatase: N0D28_13640.
  (2R)-3-Sulfolactate => 3-Sulfopyruvate. (2R)-3-Sulfolactate + NAD+ <=> 3-Sulfopyruvate + NADH + H+ (R07136, EC 1.1.1.37). Catalysed by malate dehydrogenase: N0D28_14115.
  D-Fructose 1,6-bisphosphate => D-Fructose 6-phosphate. D-Fructose 1,6-bisphosphate + H2O <=> D-Fructose 6-phosphate + Orthophosphate (R00762, EC 3.1.3.11). Catalysed by fructose-1,6-bisphosphatase II: glpX (N0D28_05520).
  3-Phospho-D-glycerate => 3-Phosphonooxypyruvate. 3-Phospho-D-glycerate + NAD+ <=> 3-Phosphonooxypyruvate + NADH + H+ (R01513, EC 1.1.1.95). Catalysed by D-3-phosphoglycerate dehydrogenase / 2-oxoglutarate reductase: serA (N0D28_10965).
  L-Serine => 5,10-Methylenetetrahydromethanopterin. L-Serine + 5,6,7,8-Tetrahydromethanopterin <=> 5,10-Methylenetetrahydromethanopterin + Glycine + H2O (R09099, EC 2.1.2.1). Catalysed by glycine hydroxymethyltransferase: N0D28_09170.
  2-Phospho-D-glycerate <=> 3-Phospho-D-glycerate (R01518, EC 5.4.2.12). Catalysed by 2,3-bisphosphoglycerate-independent phosphoglycerate mutase: N0D28_03315.
  Formate => CO2. Formate + NAD+ <=> H+ + CO2 + NADH (R00519, EC 1.17.1.9). Catalysed by formate dehydrogenase major subunit: fdhF (N0D28_04820).
  (R)-(Homo)2-citrate => cis-(Homo)2-aconitate. (R)-(Homo)2-citrate <=> cis-(Homo)2-aconitate + H2O (R10392, EC 4.2.1.114). Catalysed by methanogen homoaconitase large subunit: N0D28_07410; methanogen homoaconitase small subunit: N0D28_11260.
  cis-(Homo)2-aconitate => (-)-threo-Iso(homo)2-citrate. cis-(Homo)2-aconitate + H2O <=> (-)-threo-Iso(homo)2-citrate (R10393, EC 4.2.1.114). Catalysed by methanogen homoaconitase large subunit: N0D28_07410; methanogen homoaconitase small subunit: N0D28_11260.
  (R)-(Homo)3-citrate => cis-(Homo)3-aconitate. (R)-(Homo)3-citrate <=> cis-(Homo)3-aconitate + H2O (R10395, EC 4.2.1.114). Catalysed by methanogen homoaconitase large subunit: N0D28_07410; methanogen homoaconitase small subunit: N0D28_11260.
  cis-(Homo)3-aconitate => (-)-threo-Iso(homo)3-citrate. cis-(Homo)3-aconitate + H2O <=> (-)-threo-Iso(homo)3-citrate (R10396, EC 4.2.1.114). Catalysed by methanogen homoaconitase large subunit: N0D28_07410; methanogen homoaconitase small subunit: N0D28_11260.

The pathway described above: Methane metabolism - Deinococcus rubellus
KEGG pathway drb00680
Class: Metabolism > Energy metabolism

Methane is metabolized principally by methanotrophs and methanogens in the global carbon cycle. Methanotrophs consume methane as the only source of carbon, while methanogens produce methane as a metabolic byproduct. Methylotrophs, which are microorganisms that can obtain energy for growth by oxidizing one-carbon compounds, such as methanol and methane, are situated between methanotrophs and methanogens. Methanogens can obtain energy for growth by converting a limited number of substrates to methane under anaerobic conditions. Three types of methanogenic pathways are known: CO2 to methane, methanol to methane, and acetate to methane. Methanogens use 2-mercaptoethanesulfonate (CoM; coenzyme M) as the terminal methyl carrier in methanogenesis and have four enzymes for CoM biosynthesis. Coenzyme B-Coenzyme M heterodisulfide reductase (Hdr), requiring for the final reaction steps of methanogenic pathway, is divided into two types: cytoplasmic HdrABC in most methanogens and membrane-bound HdrED in Methanosarcina species. In methanotrophs and methyltrophs methane is oxidized to form formaldehyde, which is at the diverging point for further oxidation to CO2 for energy source and assimilation for biosynthesis. There are three pathways that convert formaldehyde to C2 or C3 compounds: serine pathway, ribulose monophosphate pathway, and xylulose monophosphate pathway. The first two pathways are found in prokaryotes and the third is found in yeast. As a special case of methylotrophs, various amines can be used as carbon sources in trimethylamine metabolism.
